Pathway: Oxidative phosphorylation - Fusobacterium necrophorum subsp. funduliforme
KEGG pathway fnf00190
Organism: Fusobacterium necrophorum subsp. funduliforme (Prokaryotes > Bacteria > Fusobacteriota > Fusobacterium)
The steps and any description are KEGG's general ones. This genome's genes are matched to them by orthology.
Class: Metabolism > Energy metabolism

Genes
- BSQ88_00950: F0F1 ATP synthase subunit alpha [K02111; EC 7.1.2.2, 7.2.2.1]
- atpD (BSQ88_00960): F0F1 ATP synthase subunit beta [K02112; EC 7.1.2.2, 7.2.2.1]
- atpG (BSQ88_00955): ATP synthase F1 subunit gamma [K02115]
- atpH (BSQ88_00945): ATP synthase F1 subunit delta [K02113]
- atpC (BSQ88_00965): ATP synthase F1 subunit epsilon [K02114]
- atpB (BSQ88_00930): ATP synthase F0 subunit A [K02108]
- atpF (BSQ88_00940): ATP synthase F0 subunit B [K02109]
- atpE (BSQ88_00935): ATP synthase F0 subunit C [K02110]
- BSQ88_09280: V-type ATP synthase subunit A [K02117; EC 7.1.2.2, 7.2.2.1]
- BSQ88_09275: V-type ATP synthase subunit B [K02118]
- BSQ88_09290: V-type ATP synthase subunit C [K02119]
- BSQ88_09270: V-type ATP synthase subunit D [K02120]
- BSQ88_09295: hypothetical protein [K02121]
- BSQ88_09285: V-type ATP synthase subunit F [K02122]
- BSQ88_09310: hypothetical protein [K02107]
- BSQ88_09305: V-type ATP synthase subunit I [K02123]
- BSQ88_09300: V-type ATP synthase subunit K [K02124]

Modules complete in this genome
- F-type ATPase, prokaryotes and chloroplasts (M00157)
- V/A-type ATPase, prokaryotes (M00159)
